Organism: Solanum tuberosum
Source: MapMan bin assignment (PLAZA 5.0)

Genes assigned to this bin (2):
- LOC102582873 (photosystem I reaction center subunit IV B, chloroplastic)
- PGSC0003DMG400020154

MapMan bin: Photosynthesis > photophosphorylation > photosystem I > PS-I complex > component PsaE
Identifier: 1.1.4.2.5
Parent bin: Photosynthesis > photophosphorylation > photosystem I > PS-I complex
